Organism: Chryseobacterium soldanellicola. Proteins placed by automatic annotation (unreviewed entries).

Sub-pathway: L-homocysteine from O-succinyl-L-homoserine
Step 1 of 1. Genes: metZ (SAMN05421664_1123, A0A1H0ZX64)
  O-succinyl-L-homoserine + hydrogen sulfide = L-homocysteine + succinate [RHEA:27826]

Sub-pathway: L-homoserine from L-aspartate
Step 1 of 3: aspartate kinase (EC 2.7.2.4). Genes: SAMN05421664_2210 (A0A1H1D0E3)
  L-aspartate + ATP = 4-phospho-L-aspartate + ADP [RHEA:23776]
Step 2 of 3: aspartate-semialdehyde dehydrogenase (EC 1.2.1.11). Genes: asd (SAMN05421664_1335, A0A1H1AAJ3)
  L-aspartate 4-semialdehyde + phosphate + NADP(+) = 4-phospho-L-aspartate + NADPH + H(+) [RHEA:24284]
Step 3 of 3: homoserine dehydrogenase (EC 1.1.1.3). Genes: SAMN05421664_1124 (A0A1H0ZWY6)
  L-homoserine + NAD(+) = L-aspartate 4-semialdehyde + NADH + H(+) [RHEA:15757]
  L-homoserine + NADP(+) = L-aspartate 4-semialdehyde + NADPH + H(+) [RHEA:15761]

Sub-pathway: L-methionine from L-homocysteine (MetH route)
Step 1 of 1: methionine synthase (EC 2.1.1.13). Genes: SAMN05421664_1120 (A0A1H0ZWS5)
  (6S)-5-methyl-5,6,7,8-tetrahydrofolate + L-homocysteine = (6S)-5,6,7,8-tetrahydrofolate + L-methionine [RHEA:11172]

Pathway: L-methionine biosynthesis via de novo pathway (amino-acid biosynthesis) in Chryseobacterium soldanellicola.
